Cobalamine/B12 biosynthesis in Candidatus Arthromitus SFB-mouse-Japan

Genome GCF_000270205.1 (Clostridia); 1 of 24 orthologous groups present.

- BtuR, ATP:corrinoid adenosyltransferase (COG2109; EC 2.5.1.17): SFBM_RS05445 (WP_005805727.1, 177 aa)
  (1) 2 cob(II)alamin + reduced [electron-transfer flavoprotein] + 2 ATP = 2 adenosylcob(III)alamin + 2 triphosphate + oxidized [electron-transfer flavoprotein] + 3 H(+). (2) 2 cob(II)yrinate a,c diamide + reduced [electron-transfer flavoprotein] + 2 ATP = 2 adenosylcob(III)yrinate a,c-diamide + 2 triphosphate + oxidized [electron-transfer flavoprotein] + 3 H(+)
Not found in this genome: CysG (COG0007), CobF (COG2243), CobJ (COG1010), CobM (COG2875), CobK (COG2099), CobL (COG2241), CobL (COG2242), CobH (COG2082), CobB (COG1797), CobN (COG1429), CobT2 (COG4547), PduO (COG2096), CobQ (COG1492), CbiB (COG1270), CobY (COG2266), CobU (COG2087), CobS (COG0368), CbiK (COG4822), SirB (COG2138), CbiG (COG2073), CbiD (COG1903), CobT (COG2038), CbiZ (COG1865)
